Multi-process regulation > RAM (Regulation of Ace2 and Morphogenesis) signalling
Citrus clementina, MapMan bin assignment (PLAZA 5.0)

Identifier: 27.12
Parent bin: Multi-process regulation
Child terms with annotated genes: Multi-process regulation > RAM (Regulation of Ace2 and Morphogenesis) signalling > protein kinase component (NDR) (5); Multi-process regulation > RAM (Regulation of Ace2 and Morphogenesis) signalling > NDR-activator component (MOB1/2) (1); Multi-process regulation > RAM (Regulation of Ace2 and Morphogenesis) signalling > protein kinase component (SIK1) (1); Multi-process regulation > RAM (Regulation of Ace2 and Morphogenesis) signalling > scaffold component (MO25) (5); Multi-process regulation > RAM (Regulation of Ace2 and Morphogenesis) signalling > scaffold component (FRY) (1)

Multi-process regulation > RAM (Regulation of Ace2 and Morphogenesis) signalling > protein kinase component (NDR) (5):
LOC18042463 LOC18055756 LOC18056077 LOC18049330 LOC18032109

Multi-process regulation > RAM (Regulation of Ace2 and Morphogenesis) signalling > NDR-activator component (MOB1/2) (1):
- Ciclev10002624m.g

Multi-process regulation > RAM (Regulation of Ace2 and Morphogenesis) signalling > protein kinase component (SIK1) (1):
- LOC18045068 (serine/threonine-protein kinase svkA)

Multi-process regulation > RAM (Regulation of Ace2 and Morphogenesis) signalling > scaffold component (MO25) (5):
LOC18032809 LOC18051546 LOC18051540 LOC18050997 LOC18051133

Multi-process regulation > RAM (Regulation of Ace2 and Morphogenesis) signalling > scaffold component (FRY) (1):
- LOC18040035 (cell polarity protein mor2)
